Oxidative Phosphorylation in Tepidanaerobacter acetatoxydans Re1
Subsystem of EMBL GEMs Tepidanaerobacter acetatoxydans Re1, a genome-scale metabolic model of Tepidanaerobacter acetatoxydans Re1. It holds 9 reactions and 6 genes.
The model file names no subsystems; reactions are grouped by the subsystem or pathway that their identifiers have in BiGG, VMH, KEGG or MetaCyc, so a group may be only a fragment of its pathway.

- ATP [cytosol] + H2O [cytosol] + Calcium [extracellular space] -> ADP [cytosol] + Calcium [cytosol] + H+ [cytosol] + Phosphate [cytosol]. Calcium transport via ABC system (EC 3.6.3.8), encoded by WP_013778494.1.
- L-Lactate + Ubiquinone-8 -> Pyruvate + Ubiquinol-8 in the cytosol. L-Lactate dehydrogenase (ubiquinone) (EC 1.1.2.3), encoded by WP_013778850.1.
- L-Lactate + Menaquinone 8 -> Menaquinol 8 + Pyruvate in the cytosol. L-Lactate dehydrogenase (menaquinone) (EC 1.1.2.3), encoded by WP_013778850.1.
- NAD+ + NADPH -> NADH + NADP+ in the cytosol. NAD transhydrogenase (EC 1.6.1.3), encoded by (WP_013778787.1 and WP_013778788.1) or (WP_013778787.1 and WP_013778789.1) or (WP_013778787.1 and WP_013778788.1 and WP_013778789.1).
- NADH [cytosol] + NADP+ [cytosol] + 2 H+ [extracellular space] -> 2 H+ [cytosol] + NAD+ [cytosol] + NADPH [cytosol]. NAD(P) transhydrogenase (EC 1.6.1.1), encoded by WP_013778787.1 and WP_013778789.1.
- NADH [cytosol] + NADP+ [cytosol] + 2 H+ [periplasm] -> 2 H+ [cytosol] + NAD+ [cytosol] + NADPH [cytosol]. NAD(P) transhydrogenase (periplasm) (EC 1.6.1.1), encoded by (WP_013778787.1 and WP_013778788.1) or (WP_013778787.1 and WP_013778789.1).
- H+ + NADPH + Oxidized thioredoxin -> NADP+ + Reduced thioredoxin in the cytosol. Thioredoxin reductase (NADPH) (EC 1.8.1.9), encoded by WP_013777363.1.
- 2-Demethylmenaquinol 8 [cytosol] + Dimethyl sulfoxide [extracellular space] -> 2-Demethylmenaquinone 8 [cytosol] + Dimethyl sulfide [extracellular space] + H2O [extracellular space]. Dimethyl sulfoxide reductase (Demethylmenaquinol 8), no gene assigned.
- 2-Demethylmenaquinone 8 + H+ + NADH -> 2-Demethylmenaquinol 8 + NAD+ in the cytosol. NADH dehydrogenase (demethylmenaquinone-8 & 0 protons), no gene assigned.

Genes: WP_013778494.1, WP_013778850.1, WP_013778787.1, WP_013778788.1, WP_013778789.1, WP_013777363.1